A KEGG organism pathway
Organism: Polaromonas sp. JS666 (Prokaryotes > Bacteria > Betaproteobacteria > Polaromonas)
The steps and any description are KEGG's general ones. This genome's genes are matched to them by orthology.

## Reaction sequence 1
Step 1: L-Tyrosine <=> 3-(4-Hydroxyphenyl)pyruvate. L-Tyrosine + 2-Oxoglutarate <=> 3-(4-Hydroxyphenyl)pyruvate + L-Glutamate (R00734, EC 2.6.1.57, 2.6.1.9). Catalysed by histidinol-phosphate aminotransferase: Bpro_2761, Bpro_0805, Bpro_1696; aromatic-amino-acid transaminase: Bpro_2175.
Step 2: 3-(4-Hydroxyphenyl)pyruvate => Homogentisate. 3-(4-Hydroxyphenyl)pyruvate + Oxygen <=> Homogentisate + CO2 (R02521, EC 1.13.11.27). Catalysed by 4-hydroxyphenylpyruvate dioxygenase: Bpro_4213, Bpro_1853.
Step 3: Homogentisate => 4-Maleylacetoacetate. Homogentisate + Oxygen <=> 4-Maleylacetoacetate (R02519, EC 1.13.11.5). Catalysed by homogentisate 1,2-dioxygenase: Bpro_2997.
Step 4: 4-Maleylacetoacetate <=> 4-Fumarylacetoacetate (R03181, EC 5.2.1.2). Catalysed by maleylacetoacetate isomerase: Bpro_2136, Bpro_0991.
Step 5: 4-Fumarylacetoacetate => Acetoacetate + Fumarate. Acetoacetate + Fumarate <=> 4-Fumarylacetoacetate + H2O (R01364, EC 3.7.1.2). Catalysed by fumarylacetoacetase: Bpro_2996; fumarylacetoacetate (FAA) hydrolase: Bpro_0446.

## Further reactions
- 5-Carboxymethyl-2-hydroxymuconate <=> 5-Carboxy-2-oxohept-3-enedioate (R04379, EC 5.3.3.10). Catalysed by 5-carboxymethyl-2-hydroxymuconate isomerase: Bpro_0199.
- 2,5-Dihydroxybenzoate => Maleylpyruvate. 2,5-Dihydroxybenzoate + Oxygen <=> Maleylpyruvate (R02656, EC 1.13.11.4). Catalysed by gentisate 1,2-dioxygenase: Bpro_2125, Bpro_0981.
- 3-Fumarylpyruvate => Pyruvate + Fumarate. 3-Fumarylpyruvate + H2O <=> Fumarate + Pyruvate (R01085, EC 3.7.1.20). Catalysed by fumarylpyruvate hydrolase: Bpro_1732, Bpro_2124, Bpro_0982.
- 2-Hydroxyhepta-2,4-dienedioate => 2,4-Dihydroxyhept-2-enedioate. 2-Hydroxyhepta-2,4-dienedioate + H2O <=> 2,4-Dihydroxyhept-2-enedioate (R06897, EC 4.2.1.-). Catalysed by 2-oxo-hept-3-ene-1,7-dioate hydratase: Bpro_1476, Bpro_0971.
- 2,4-Dihydroxyhept-2-enedioate => Succinate semialdehyde. Succinate semialdehyde + Pyruvate <=> 2,4-Dihydroxyhept-2-enedioate (R01647, EC 4.1.2.52). Catalysed by 4-hydroxy-2-oxoheptanedioate aldolase: Bpro_1475, Bpro_3577, Bpro_0970, Bpro_4781.
- Succinate semialdehyde => Succinate. Succinate semialdehyde + NAD+ + H2O <=> Succinate + NADH + H+ (R00713, EC 1.2.1.16). Catalysed by succinate-semialdehyde dehydrogenase / glutarate-semialdehyde dehydrogenase: Bpro_5115, Bpro_0086, Bpro_2917, Bpro_0062.
- Succinate semialdehyde => Succinate. Succinate semialdehyde + NADP+ + H2O <=> Succinate + NADPH + H+ (R00714, EC 1.2.1.16, 1.2.1.79). Catalysed by succinate-semialdehyde dehydrogenase / glutarate-semialdehyde dehydrogenase: Bpro_5115, Bpro_0086, Bpro_2917, Bpro_0062.
- 2-Oxohept-3-enedioate => 2,4-Dihydroxyhept-2-enedioate. 2-Oxohept-3-enedioate + H2O <=> 2,4-Dihydroxyhept-2-enedioate (R04132, EC 4.2.1.-). Catalysed by 2-oxo-hept-3-ene-1,7-dioate hydratase: Bpro_1476, Bpro_0971.
- (R)-3-(4-Hydroxyphenyl)lactate <=> 3-(4-Hydroxyphenyl)pyruvate. (R)-3-(4-Hydroxyphenyl)lactate + NAD+ <=> 3-(4-Hydroxyphenyl)pyruvate + NADH + H+ (R03337, EC 1.1.1.237). Catalysed by hydroxycarboxylate dehydrogenase B: Bpro_3968.
- (R)-3-(4-Hydroxyphenyl)lactate <=> 3-(4-Hydroxyphenyl)pyruvate. (R)-3-(4-Hydroxyphenyl)lactate + NADP+ <=> 3-(4-Hydroxyphenyl)pyruvate + NADPH + H+ (R03339, EC 1.1.1.237). Catalysed by hydroxycarboxylate dehydrogenase B: Bpro_3968.
- 3,4-Dihydroxyphenylethyleneglycol <=> 3,4-Dihydroxymandelaldehyde. 3,4-Dihydroxyphenylethyleneglycol + NAD+ <=> 3,4-Dihydroxymandelaldehyde + NADH + H+ (R04880, EC 1.1.1.1). Catalysed by S-(hydroxymethyl)glutathione dehydrogenase / alcohol dehydrogenase: Bpro_3129; alcohol dehydrogenase, propanol-preferring: Bpro_5563, Bpro_1201.

The pathway described above: Tyrosine metabolism - Polaromonas sp. JS666
KEGG pathway pol00350
Class: Metabolism > Amino acid metabolism

## Modules complete in this genome
- Tyrosine degradation, tyrosine => homogentisate (M00044)
